Pentose phosphate pathway in Mycobacterium stomatepiae

Class: Carbohydrate degradation. Proteins placed by automatic annotation (unreviewed entries).

Sub-pathway: D-ribose 5-phosphate from D-ribulose 5-phosphate (non-oxidative stage)
Step 1 of 1: ribose-5-phosphate isomerase (EC 5.3.1.6). Genes: rpiB (MSTO_56350, A0A7I7QH38)
  aldehydo-D-ribose 5-phosphate = D-ribulose 5-phosphate [RHEA:14657]

Sub-pathway: D-glyceraldehyde 3-phosphate and beta-D-fructose 6-phosphate from D-ribose 5-phosphate and D-xylulose 5-phosphate (non-oxidative stage)
Step 2 of 3: transaldolase (EC 2.2.1.2). Genes: tal (MSTO_12600, A0A7I7Q3X6)
  D-sedoheptulose 7-phosphate + D-glyceraldehyde 3-phosphate = D-erythrose 4-phosphate + beta-D-fructose 6-phosphate [RHEA:17053]

Sub-pathway: D-ribulose 5-phosphate from D-glucose 6-phosphate (oxidative stage)
Step 1 of 3: glucose-6-phosphate dehydrogenase (NADP(+)) (EC 1.1.1.49); glucose-6-phosphate dehydrogenase [NAD(P)(+)] (EC 1.1.1.363). Genes: zwf (MSTO_05510, A0A7I7Q2Y2), zwf2 (MSTO_12610, A0A7I7Q4X4), zwf1 (MSTO_51630, A0A7I7QF83)
  D-glucose 6-phosphate + NADP(+) = 6-phospho-D-glucono-1,5-lactone + NADPH + H(+) [RHEA:15841]
Step 2 of 3: 6-phosphogluconolactonase (EC 3.1.1.31). Genes: pgl (MSTO_12630, A0A7I7Q448)
  6-phospho-D-glucono-1,5-lactone + H2O = 6-phospho-D-gluconate + H(+) [RHEA:12556]
Step 3 of 3: phosphogluconate dehydrogenase (NADP(+)-dependent, decarboxylating) (EC 1.1.1.44). Genes: gnd (MSTO_07480, A0A7I7Q2K8)
  6-phospho-D-gluconate + NADP(+) = D-ribulose 5-phosphate + CO2 + NADPH [RHEA:10116]
